IMP biosynthesis via de novo pathway in Prauserella marina

Class: Purine metabolism. Proteins placed by automatic annotation (unreviewed entries).

Sub-pathway: IMP from 5-formamido-1-(5-phospho-D-ribosyl)imidazole-4-carboxamide
Step 1 of 1: IMP cyclohydrolase (EC 3.5.4.10); phosphoribosylaminoimidazolecarboxamide formyltransferase (EC 2.1.2.3). Genes: purH (SAMN05421630_1197, A0A1G6ZM88)
  IMP + H2O = 5-formamido-1-(5-phospho-D-ribosyl)imidazole-4-carboxamide [RHEA:18445]
  (6R)-10-formyltetrahydrofolate + 5-amino-1-(5-phospho-beta-D-ribosyl)imidazole-4-carboxamide = 5-formamido-1-(5-phospho-D-ribosyl)imidazole-4-carboxamide + (6S)-5,6,7,8-tetrahydrofolate [RHEA:22192]

Sub-pathway: N(1)-(5-phospho-D-ribosyl)glycinamide from 5-phospho-alpha-D-ribose 1-diphosphate
Step 1 of 2: amidophosphoribosyltransferase (EC 2.4.2.14). Genes: purF (SAMN05421630_106170, A0A222VY30)
  5-phospho-beta-D-ribosylamine + L-glutamate + diphosphate = 5-phospho-alpha-D-ribose 1-diphosphate + L-glutamine + H2O [RHEA:14905]
Step 2 of 2: phosphoribosylamine--glycine ligase (EC 6.3.4.13). Genes: purD (SAMN05421630_106205, A0A222VY82)
  5-phospho-beta-D-ribosylamine + glycine + ATP = N(1)-(5-phospho-beta-D-ribosyl)glycinamide + ADP + phosphate + H(+) [RHEA:17453]

Sub-pathway: N(2)-formyl-N(1)-(5-phospho-D-ribosyl)glycinamide from N(1)-(5-phospho-D-ribosyl)glycinamide (10-formyl THF route)
Step 1 of 1: phosphoribosylglycinamide formyltransferase 1 (EC 2.1.2.2). Genes: purN (SAMN05421630_1196, A0A1G6ZMC1)
  N(1)-(5-phospho-beta-D-ribosyl)glycinamide + (6R)-10-formyltetrahydrofolate = N(2)-formyl-N(1)-(5-phospho-beta-D-ribosyl)glycinamide + (6S)-5,6,7,8-tetrahydrofolate + H(+) [RHEA:15053]

Sub-pathway: 5-amino-1-(5-phospho-D-ribosyl)imidazole from N(2)-formyl-N(1)-(5-phospho-D-ribosyl)glycinamide
Step 1 of 2: phosphoribosylformylglycinamidine synthase (EC 6.3.5.3). Genes: purL (SAMN05421630_106183, A0A1G6SGG7), purS (SAMN05421630_106187, A0A222VXC1)
  N(2)-formyl-N(1)-(5-phospho-beta-D-ribosyl)glycinamide + L-glutamine + ATP + H2O = 2-formamido-N(1)-(5-O-phospho-beta-D-ribosyl)acetamidine + L-glutamate + ADP + phosphate + H(+) [RHEA:17129]
Step 1 of 2: phosphoribosylformylglycinamidine synthase (EC 6.3.5.3); glutaminase (EC 3.5.1.2). Genes: purQ (SAMN05421630_106186, A0A222VXH1)
  N(2)-formyl-N(1)-(5-phospho-beta-D-ribosyl)glycinamide + L-glutamine + ATP + H2O = 2-formamido-N(1)-(5-O-phospho-beta-D-ribosyl)acetamidine + L-glutamate + ADP + phosphate + H(+) [RHEA:17129]
  L-glutamine + H2O = L-glutamate + NH4(+) [RHEA:15889]
Step 2 of 2: phosphoribosylformylglycinamidine cyclo-ligase (EC 6.3.3.1). Genes: purM (SAMN05421630_106169, A0A222VXI9)
  2-formamido-N(1)-(5-O-phospho-beta-D-ribosyl)acetamidine + ATP = 5-amino-1-(5-phospho-beta-D-ribosyl)imidazole + ADP + phosphate + H(+) [RHEA:23032]

Sub-pathway: 5-amino-1-(5-phospho-D-ribosyl)imidazole-4-carboxylate from 5-amino-1-(5-phospho-D-ribosyl)imidazole (N5-CAIR route)
Step 1 of 2: 5-(carboxyamino)imidazole ribonucleotide synthase (EC 6.3.4.18). Genes: purK (SAMN05421630_114134, A0A222VK29)
  5-amino-1-(5-phospho-beta-D-ribosyl)imidazole + hydrogencarbonate + ATP = 5-carboxyamino-1-(5-phospho-D-ribosyl)imidazole + ADP + phosphate + 2 H(+) [RHEA:19317]
Step 2 of 2: 5-(carboxyamino)imidazole ribonucleotide mutase (EC 5.4.99.18). Genes: purE (SAMN05421630_114133, A0A222VK19)
  5-carboxyamino-1-(5-phospho-D-ribosyl)imidazole + H(+) = 5-amino-1-(5-phospho-D-ribosyl)imidazole-4-carboxylate [RHEA:13193]

Sub-pathway: 5-amino-1-(5-phospho-D-ribosyl)imidazole-4-carboxamide from 5-amino-1-(5-phospho-D-ribosyl)imidazole-4-carboxylate
Step 1 of 2: phosphoribosylaminoimidazolesuccinocarboxamide synthase (EC 6.3.2.6). Genes: purC (SAMN05421630_102188, A0A1G6LRJ2)
  5-amino-1-(5-phospho-D-ribosyl)imidazole-4-carboxylate + L-aspartate + ATP = (2S)-2-[5-amino-1-(5-phospho-beta-D-ribosyl)imidazole-4-carboxamido]succinate + ADP + phosphate + 2 H(+) [RHEA:22628]
Step 2 of 2: adenylosuccinate lyase (EC 4.3.2.2). Genes: SAMN05421630_106193 (A0A222VXT9)
  N(6)-(1,2-dicarboxyethyl)-AMP = fumarate + AMP [RHEA:16853]
  (2S)-2-[5-amino-1-(5-phospho-beta-D-ribosyl)imidazole-4-carboxamido]succinate = 5-amino-1-(5-phospho-beta-D-ribosyl)imidazole-4-carboxamide + fumarate [RHEA:23920]

Sub-pathway: formate from 10-formyl-5,6,7,8-tetrahydrofolate
Step 1 of 1: formyltetrahydrofolate deformylase (EC 3.5.1.10). Genes: purU (SAMN05421630_103320, A0A222VJQ3)
  (6R)-10-formyltetrahydrofolate + H2O = (6S)-5,6,7,8-tetrahydrofolate + formate + H(+) [RHEA:19833]
